A KEGG organism pathway
Organism: Agelaius tricolor (tricolored blackbird) (Eukaryotes > Animals > Birds > Passeriformes)
The steps and any description are KEGG's general ones. This genome's genes are matched to them by orthology.
Only part of this genome's gene assignments is listed here.

## Genes
* CFTR (139588397): cystic fibrosis transmembrane conductance regulator [K05031; EC 5.6.1.6]
* ABCC8 (139590339): ATP-binding cassette subfamily C (CFTR/MRP) member 8 [K05032]
* ABCC9 (139587898): ATP-binding cassette subfamily C (CFTR/MRP) member 9 [K05033]
* ABCA1 (139588908): ATP-binding cassette, subfamily A (ABC1), member 1 [K05641]
* ABCA7 (139602356): ATP-binding cassette, subfamily A (ABC1), member 1 [K05641]
* ABCA2 (139603116): ATP-binding cassette, subfamily A (ABC1), member 2 [K05642]
* ABCA3 (139598314): ATP-binding cassette, subfamily A (ABC1), member 3 [K05643]
* ABCA4 (139594316): ATP-binding cassette, subfamily A (ABC1), member 4 [K05644]
* ABCA12 (139593451): ATP-binding cassette, subfamily A (ABC1), member 12 [K05646]
* ABCA13 (139603774): ATP binding cassette, subfamily A (ABC1), member 13 [K05647]
* ABCA5 (139602042): ATP-binding cassette, subfamily A (ABC1), member 5 [K05648]
* 139585661: ATP-binding cassette, subfamily B (MDR/TAP), member 2 [K05653; EC 7.4.2.14]
* 139585660: ATP-binding cassette, subfamily B (MDR/TAP), member 3 [K05654; EC 7.4.2.14]
* ABCB8 (139605045): ATP-binding cassette, subfamily B (MDR/TAP), member 8 [K05655]
* ABCB10 (139592148): ATP-binding cassette, subfamily B (MDR/TAP), member 10 [K05657]
* ABCB1 (139590944): ATP-binding cassette, subfamily B (MDR/TAP), member 1 [K05658; EC 7.6.2.2]
* ABCB5 (139591043): ATP-binding cassette, subfamily B (MDR/TAP), member 5 [K05660]
* ABCB6 (139593769): ATP-binding cassette, subfamily B (MDR/TAP), member 6 [K05661]
* ABCB7 (139597410): ATP-binding cassette, subfamily B (MDR/TAP), member 7 [K05662]
* ABCB11 (139593713): ATP-binding cassette, subfamily B (MDR/TAP), member 11 [K05664]
* 139598158: ATP-binding cassette, subfamily C (CFTR/MRP), member 1 [K05665; EC 7.6.2.3]
* ABCC2 (139599257): ATP-binding cassette, subfamily C (CFTR/MRP), member 2 [K05666]
* ABCC3 (139602671): ATP-binding cassette, subfamily C (CFTR/MRP), member 3 [K05667]
* ABCC5 (139595037): ATP-binding cassette, subfamily C (CFTR/MRP), member 5 [K05668]
* ABCC6 (139598160): ATP-binding cassette, subfamily C (CFTR/MRP), member 6 [K05669]
* ABCC4 (139591834): ATP-binding cassette, subfamily C (CFTR/MRP), member 4 [K05673]
* ABCC10 (139591468): ATP-binding cassette, subfamily C (CFTR/MRP), member 10 [K05674]
* ABCD2 (139588470): ATP-binding cassette, subfamily D (ALD), member 2 [K05676; EC 7.6.2.4]
* ABCD3 (139594314): ATP-binding cassette, subfamily D (ALD), member 3 [K05677; EC 7.6.2.4]
* ABCD4 (139589932): ATP-binding cassette, subfamily D (ALD), member 4 [K05678; EC 7.6.2.8]
* ABCG1 (139591533): ATP-binding cassette, subfamily G (WHITE), member 1 [K05679]
* ABCG4 (139601045): ATP-binding cassette, subfamily G (WHITE), member 4 [K05680]
* ABCG2 (139592064): ATP-binding cassette, subfamily G (WHITE), member 2 [K05681]
* 139595577: ATP-binding cassette, subfamily G (WHITE), member 2 [K05681]
* ABCG5 (139590170): ATP-binding cassette, subfamily G (WHITE), member 5 (sterolin 1) [K05683]
* ABCG8 (139590176): ATP-binding cassette, subfamily G (WHITE), member 8 (sterolin 2) [K05684]

This pathway is ABC transporters - Agelaius tricolor (tricolored blackbird).
KEGG pathway atrc02010
Class: Environmental Information Processing > Membrane transport
